5-methoxycarbonylmethyl-2-thiouridine-tRNA biosynthesis in Gopherus agassizii

Class: tRNA modification. Proteins placed by automatic annotation (unreviewed entries).

Member: molybdopterin synthase sulfurtransferase (EC 2.8.1.11); molybdopterin-synthase adenylyltransferase (EC 2.7.7.80). Genes: MOCS3 (A0A452I058)
  [molybdopterin-synthase sulfur-carrier protein]-C-terminal Gly-Gly-AMP + S-sulfanyl-L-cysteinyl-[cysteine desulfurase] + AH2 = [molybdopterin-synthase sulfur-carrier protein]-C-terminal-Gly-aminoethanethioate + L-cysteinyl-[cysteine desulfurase] + A + AMP + 2 H(+) [RHEA:48612]
  [molybdopterin-synthase sulfur-carrier protein]-C-terminal Gly-Gly + ATP + H(+) = [molybdopterin-synthase sulfur-carrier protein]-C-terminal Gly-Gly-AMP + diphosphate [RHEA:43616]
Member: tRNA carboxymethyluridine synthase (EC 2.3.1.311). Genes: ENSGAGG00000018662.1 (A0A452ICK6)
  uridine(34) in tRNA + acetyl-CoA + S-adenosyl-L-methionine + H2O = 5-(carboxymethyl)uridine(34) in tRNA + 5'-deoxyadenosine + L-methionine + CoA + 2 H(+) [RHEA:61020]
Other members. Genes: ENSGAGG00000003310.1 (A0A452GQ48), CTU1 (A0A452HEJ8), ENSGAGG00000010873.1 (A0A452HHE5), ENSGAGG00000019575.1 (A0A452IGB4), ENSGAGG00000020432.1 (A0A452IJW7), URM1 (A0A452IUV0), CTU2 (A0A452IY49), ENSGAGG00000024673.1 (A0A452J2V4), ENSGAGG00000024669.1 (A0A452J349)
